Mycobactin biosynthesis in Nocardioides humilatus

Class: Siderophore biosynthesis. Proteins placed by automatic annotation (unreviewed entries).

Other members. Genes: F0U44_07660 (A0A5B1LI01), F0U44_07665 (A0A5B1LIR7)
